One subsystem of Path2Models BMID000000141739, a genome-scale metabolic model of Coprinopsis cinerea (strain Okayama-7 / 130 / ATCC MYA-4618 / FGSC 9003): 2 reactions and 2 genes.
The model assigns no subsystems; reactions are grouped by the KEGG pathway of their KEGG reaction, so a group may be only a fragment of its pathway. Arrows are two-way because the pipeline did not curate directions.

1. retinol:NAD+ oxidoreductase, EC 1.1.1.1, 1.1.1.105
   H(+) + NADH(2-) + retinal ⇌ all-trans-retinol + NAD(+)  (intracellular)
   Genes: CC1G_00131 or CC1G_07718

2. retinol: NADP+ oxidoreductase, EC 1.1.1.-, 1.1.1.105, 1.1.1.300
   H(+) + retinal + NADPH ⇌ all-trans-retinol + NADP(+)  (intracellular)
   Genes: CC1G_00131 or CC1G_07718

Genes: CC1G_00131, CC1G_07718

Subsystem: Retinol metabolism